Pathway: N-Glycan biosynthesis - Kwoniella europaea
KEGG pathway ker00510
Organism: Kwoniella europaea (Eukaryotes > Fungi > Basidiomycetes > Tremellomycetes)
Genes are placed on KEGG's reference pathway by orthology. The organism may not use every step.
Class: Metabolism > Glycan biosynthesis and metabolism

N-glycans or asparagine-linked glycans are major constituents of glycoproteins in eukaryotes. N-glycans are covalently attached to asparagine with the consensus sequence of Asn-X-Ser/Thr by an N-glycosidic bond, GlcNAc b1- Asn. Biosynthesis of N-glycans begins on the cytoplasmic face of the ER membrane with the transferase reaction of UDP-GlcNAc and the lipid-like precursor P-Dol (dolichol phosphate) to generate GlcNAc a1- PP-Dol. After sequential addition of monosaccharides by ALG glycosyltransferases, the N-glycan precursor is attached by the OST (oligosaccharyltransferase) complex to the polypeptide chain that is being synthesized and translocated through the ER membrane. The protein-bound N-glycan precursor is subsequently trimmed, extended, and modified in the ER and Golgi by a complex series of reactions catalyzed by membrane-bound glycosidases and glycosyltransferases. N-glycans thus synthesized are classified into three types: high-mannose type, complex type, and hybrid type. Defects in N-glycan biosynthesis lead to a variety of human diseases known as congenital disorders of glycosylation.

N-glycan precursor biosynthesis (module M00055, partly present)
1) Dolichyl phosphate => N-Acetyl-D-glucosaminyldiphosphodolichol. UDP-N-acetyl-alpha-D-glucosamine + Dolichyl phosphate <=> UMP + N-Acetyl-D-glucosaminyldiphosphodolichol (R05969, EC 2.7.8.15). Catalysed by UDP-N-acetylglucosamine--dolichyl-phosphate N-acetylglucosaminephosphotransferase: V865_007109 (91105910).
2) N-Acetyl-D-glucosaminyldiphosphodolichol => N,N'-Chitobiosyldiphosphodolichol. UDP-N-acetyl-D-glucosamine + N-Acetyl-D-glucosaminyldiphosphodolichol <=> UDP + N,N'-Chitobiosyldiphosphodolichol (R05970, EC 2.4.1.141). Catalysed by beta-1,4-N-acetylglucosaminyltransferase: V865_007909 (91106710); beta-1,4-N-acetylglucosaminyltransferase: V865_001494 (91100298).
3) N,N'-Chitobiosyldiphosphodolichol => (GlcNAc)2 (Man)1 (PP-Dol)1. GDP-D-mannose + N,N'-Chitobiosyldiphosphodolichol <=> GDP + G00003 (R05972, EC 2.4.1.142). Catalysed by beta-1,4-mannosyltransferase: V865_000425 (91099229).
4) (GlcNAc)2 (Man)1 (PP-Dol)1 => (GlcNAc)2 (Man)2 (PP-Dol)1. GDP-D-mannose + G00003 <=> GDP + G00004 (R05973, EC 2.4.1.132). Catalysed by alpha-1,3/alpha-1,6-mannosyltransferase: V865_005881 (91104682).
5) (GlcNAc)2 (Man)2 (PP-Dol)1 => (GlcNAc)2 (Man)3 (PP-Dol)1. GDP-D-mannose + G00004 <=> GDP + G00005 (R06238, EC 2.4.1.257). Catalysed by alpha-1,3/alpha-1,6-mannosyltransferase: V865_005881.
6) (GlcNAc)2 (Man)3 (PP-Dol)1 => (GlcNAc)2 (Man)4 (PP-Dol)1. G00005 + GDP-D-mannose <=> G10526 + GDP (R06127, EC 2.4.1.131). Catalysed by alpha-1,2-mannosyltransferase: V865_005813 (91104614).
7) (GlcNAc)2 (Man)4 (PP-Dol)1 => (GlcNAc)2 (Man)5 (PP-Dol)1. G10526 + GDP-D-mannose <=> G00006 + GDP (R06128, EC 2.4.1.131). Catalysed by alpha-1,2-mannosyltransferase: V865_005813.
8) (GlcNAc)2 (Man)5 (PP-Dol)1 => (GlcNAc)2 (Man)6 (PP-Dol)1. Dolichyl phosphate D-mannose + G00006 <=> Dolichyl phosphate + G10595 (R06258, EC 2.4.1.258). Catalysed by alpha-1,3-mannosyltransferase: V865_001418 (91100222).
9) (GlcNAc)2 (Man)6 (PP-Dol)1 => (GlcNAc)2 (Man)7 (PP-Dol)1. Dolichyl phosphate D-mannose + G10595 <=> Dolichyl phosphate + G10596 (R06259, EC 2.4.1.259). Catalysed by alpha-1,2-mannosyltransferase: V865_005013 (91103814).
10) (GlcNAc)2 (Man)7 (PP-Dol)1 => (GlcNAc)2 (Man)8 (PP-Dol)1. Dolichyl phosphate D-mannose + G10596 <=> Dolichyl phosphate + G10597 (R06260, EC 2.4.1.260). Catalysed by alpha-1,6-mannosyltransferase: V865_007532 (91106333).
11) (GlcNAc)2 (Man)8 (PP-Dol)1 => (GlcNAc)2 (Man)9 (PP-Dol)1. Dolichyl phosphate D-mannose + G10597 <=> Dolichyl phosphate + G00007 (R06261, EC 2.4.1.261). Catalysed by alpha-1,2-mannosyltransferase: V865_005013.
12) From the substrate of step 1: Dolichyl phosphate => Dolichyl beta-D-glucosyl phosphate. Reaction R01005. No gene is listed for this step.
13) Dolichyl beta-D-glucosyl phosphate + (GlcNAc)2 (Man)9 (PP-Dol)1 => (Glc)1 (GlcNAc)2 (Man)9 (PP-Dol)1. Reaction R06262. No gene is listed for this step.
14) (Glc)1 (GlcNAc)2 (Man)9 (PP-Dol)1 => (Glc)2 (GlcNAc)2 (Man)9 (PP-Dol)1. Reaction R06263. No gene is listed for this step.
15) (Glc)2 (GlcNAc)2 (Man)9 (PP-Dol)1 => (Glc)3 (GlcNAc)2 (Man)9 (PP-Dol)1. Reaction R06264. No gene is listed for this step.

N-glycan precursor trimming (module M00073, partly present)
1) (Glc)3 (GlcNAc)2 (Man)9 (Asn)1 => (Glc)2 (GlcNAc)2 (Man)9 (Asn)1. Reaction R05979. No gene is listed for this step.
2) (Glc)2 (GlcNAc)2 (Man)9 (Asn)1 => (Glc)1 (GlcNAc)2 (Man)9 (Asn)1. H2O + G00171 <=> D-Glucose + G00010 (R05980, EC 3.2.1.207). Catalysed by mannosyl-oligosaccharide alpha-1,3-glucosidase: V865_007968 (91106769).
3) (Glc)1 (GlcNAc)2 (Man)9 (Asn)1 => (GlcNAc)2 (Man)9 (Asn)1. H2O + G00010 <=> D-Glucose + G00011 (R05981, EC 3.2.1.207). Catalysed by mannosyl-oligosaccharide alpha-1,3-glucosidase: V865_007968.
4) (GlcNAc)2 (Man)9 (Asn)1 => (GlcNAc)2 (Man)8 (Asn)1. H2O + G00011 <=> D-Mannose + G10694 (R06722, EC 3.2.1.209). Catalysed by endoplasmic reticulum Man9GlcNAc2 1,2-alpha-mannosidase: V865_000488 (91099292).
5) (GlcNAc)2 (Man)8 (Asn)1 => (GlcNAc)2 (Man)5 (Asn)1. G10694 + 3 H2O <=> G00012 + 3 D-Mannose (R12479, EC 3.2.1.113). Catalysed by mannosyl-oligosaccharide alpha-1,2-mannosidase: V865_007889 (91106690).

Further reactions
* (GlcNAc)4 (Man)3 (Asn)1 => (GlcNAc)5 (Man)3 (Asn)1. UDP-N-acetyl-D-glucosamine + G00015 <=> UDP + G00019 (R05986, EC 2.4.1.144). Catalysed by beta-1,4-mannosyl-glycoprotein beta-1,4-N-acetylglucosaminyltransferase: V865_000277 (91099081).
* (Glc)3 (GlcNAc)2 (Man)9 (PP-Dol)1 + Protein asparagine => Dolichyl diphosphate + (Glc)3 (GlcNAc)2 (Man)9 (Asn)1. Protein asparagine + G00008 <=> Dolichyl diphosphate + G00009 (R05976, EC 2.4.99.18). Catalysed by dolichyl-diphosphooligosaccharide---protein glycosyltransferase: V865_002013 (91100817); dolichyl-diphosphooligosaccharide---protein glycosyltransferase subunit 1 (ribophorin I): V865_005715 (91104516); dolichyl-diphosphooligosaccharide---protein glycosyltransferase subunit 2 (ribophorin II): V865_007464 (91106265); dolichyl-diphosphooligosaccharide---protein glycosyltransferase subunit DAD1/OST2: V865_004386 (91103187); dolichyl-diphosphooligosaccharide---protein glycosyltransferase subunit 3/6: V865_007905 (91106706); dolichyl-diphosphooligosaccharide---protein glycosyltransferase subunit DDOST/WBP1: V865_007261 (91106062).
* GDP-mannose + Dolichyl phosphate => Dolichyl phosphate D-mannose. GDP-mannose + Dolichyl phosphate <=> GDP + Dolichyl phosphate D-mannose (R01009, EC 2.4.1.83). Catalysed by dolichol-phosphate mannosyltransferase: V865_008301 (91107102); dolichol phosphate-mannose biosynthesis regulatory protein: V865_005805 (91104606); dolichol-phosphate mannosyltransferase subunit 3: V865_004348 (91103149).
* Dolichyl diphosphate => Dolichyl phosphate. Dolichyl diphosphate + H2O <=> Dolichyl phosphate + Orthophosphate (R01004, EC 3.6.1.43). Catalysed by dolichyldiphosphatase: V865_003546 (91102349).

Interactions and regulation (reference wiring, genes placed by orthology)
* Key: -> activation, -| inhibition, => induced expression, =| repressed expression, --- binding, -+- dissociation, ..> indirect effect, -/- lost interaction, ... state change.
* V865_000488 is linked to V865_007889 (relation type not given)

Modules complete in this genome
* N-glycosylation by oligosaccharyltransferase (M00072)
